# Cell wall organisation > cutin and suberin > cuticular lipid formation > acyl-reduction pathway > wax ester synthase and diacylglycerol acyltransferase

Organism: Punica granatum
Source: MapMan bin assignment (PLAZA 5.0)

Genes assigned to this bin (2):
- PGR031G3197
- PGR142G2006

Identifier: 21.9.1.6.2
Parent bin: Cell wall organisation > cutin and suberin > cuticular lipid formation > acyl-reduction pathway
